MapMan bin: RNA processing > organelle machinery > pre-mRNA splicing > plastidial RNA splicing > group-II intron splicing > basal splicing factor (WTF1)
Species: Zostera marina
Database: MapMan bin assignment (PLAZA 5.0)
Identifier: 16.11.4.1.1.4
Parent bin: RNA processing > organelle machinery > pre-mRNA splicing > plastidial RNA splicing > group-II intron splicing

Genes assigned to this bin (1):
- Zosma06g08100
